Pathway: Lipopolysaccharide biosynthesis - Actinobacillus equuli subsp. equuli
KEGG pathway aeu00540
Organism: Actinobacillus equuli subsp. equuli (Prokaryotes > Bacteria > other Gammaproteobacteria > Actinobacillus)
Projected from a reference pathway through KEGG orthologs, so not all of it need apply to this organism.
Class: Metabolism > Glycan biosynthesis and metabolism

## KDO2-lipid A biosynthesis, Raetz pathway, LpxL-LpxM type (module M00060, complete in this genome)
Step 1: UDP-N-acetyl-alpha-D-glucosamine => UDP-3-O-(3-hydroxytetradecanoyl)-N-acetylglucosamine. (3R)-3-Hydroxytetradecanoyl-[acyl-carrier protein] + UDP-N-acetyl-alpha-D-glucosamine <=> Acyl-carrier protein + UDP-3-O-(3-hydroxytetradecanoyl)-N-acetylglucosamine (R04567, EC 2.3.1.129). Catalysed by UDP-N-acetylglucosamine acyltransferase: ACEE_02390.
Step 2: UDP-3-O-(3-hydroxytetradecanoyl)-N-acetylglucosamine => UDP-3-O-(3-hydroxytetradecanoyl)-D-glucosamine. UDP-3-O-(3-hydroxytetradecanoyl)-N-acetylglucosamine + H2O <=> UDP-3-O-(3-hydroxytetradecanoyl)-D-glucosamine + Acetate (R04587, EC 3.5.1.108). Catalysed by UDP-3-O-[3-hydroxymyristoyl] N-acetylglucosamine deacetylase: lpxC (ACEE_07360).
Step 3: UDP-3-O-(3-hydroxytetradecanoyl)-D-glucosamine => UDP-2,3-bis(3-hydroxytetradecanoyl)glucosamine. UDP-3-O-(3-hydroxytetradecanoyl)-D-glucosamine + (3R)-3-Hydroxytetradecanoyl-[acyl-carrier protein] <=> UDP-2,3-bis(3-hydroxytetradecanoyl)glucosamine + Acyl-carrier protein (R04550, EC 2.3.1.191). Catalysed by UDP-3-O-[3-hydroxymyristoyl] glucosamine N-acyltransferase: lpxD (ACEE_02400).
Step 4: UDP-2,3-bis(3-hydroxytetradecanoyl)glucosamine => Lipid X. UDP-2,3-bis(3-hydroxytetradecanoyl)glucosamine + H2O <=> UMP + Lipid X (R04549, EC 3.6.1.54). Catalysed by UDP-2,3-diacylglucosamine hydrolase: ACEE_08790.
Step 5: UDP-2,3-bis(3-hydroxytetradecanoyl)glucosamine + Lipid X => Lipid A disaccharide. UDP-2,3-bis(3-hydroxytetradecanoyl)glucosamine + Lipid X <=> UDP + Lipid A disaccharide (R04606, EC 2.4.1.182). Catalysed by lipid-A-disaccharide synthase: lpxB (ACEE_00035).
Step 6: Lipid A disaccharide => 2,3,2'3'-Tetrakis(3-hydroxytetradecanoyl)-D-glucosaminyl-1,6-beta-D-glucosamine 1,4'-bisphosphate. ATP + Lipid A disaccharide <=> ADP + 2,3,2'3'-Tetrakis(3-hydroxytetradecanoyl)-D-glucosaminyl-1,6-beta-D-glucosamine 1,4'-bisphosphate (R04657, EC 2.7.1.130). Catalysed by tetraacyldisaccharide 4'-kinase: lpxK (ACEE_00290).
Step 7: 2,3,2'3'-Tetrakis(3-hydroxytetradecanoyl)-D-glucosaminyl-1,6-beta-D-glucosamine 1,4'-bisphosphate => 3-Deoxy-D-manno-octulosonyl-lipid IV(A). 2,3,2'3'-Tetrakis(3-hydroxytetradecanoyl)-D-glucosaminyl-1,6-beta-D-glucosamine 1,4'-bisphosphate + CMP-3-deoxy-D-manno-octulosonate <=> 3-Deoxy-D-manno-octulosonyl-lipid IV(A) + CMP (R04658, EC 2.4.99.12). Catalysed by 3-deoxy-D-manno-octulosonic-acid transferase: ACEE_06190.
Step 8: 3-Deoxy-D-manno-octulosonyl-lipid IV(A) => KDO2-lipid IVA. 3-Deoxy-D-manno-octulosonyl-lipid IV(A) + CMP-3-deoxy-D-manno-octulosonate <=> KDO2-lipid IVA + CMP (R05074, EC 2.4.99.13). Catalysed by 3-deoxy-D-manno-octulosonic-acid transferase: ACEE_06190.
Step 9: KDO2-lipid IVA => Lauroyl-KDO2-lipid IV(A). Dodecanoyl-[acyl-carrier protein] + KDO2-lipid IVA <=> Lauroyl-KDO2-lipid IV(A) + Acyl-carrier protein (R05146, EC 2.3.1.241). Catalysed by Kdo2-lipid IVA lauroyltransferase/acyltransferase: ACEE_02165.
Step 10: Lauroyl-KDO2-lipid IV(A) => KDO2-lipid A. Tetradecanoyl-[acp] + Lauroyl-KDO2-lipid IV(A) <=> KDO2-lipid A + Acyl-carrier protein (R05075, EC 2.3.1.243). Catalysed by lauroyl-Kdo2-lipid IVA myristoyltransferase: ACEE_06425.

## Further reactions
* 3-Deoxy-D-manno-octulosonyl-lipid IV(A) => 4-O-Phospho-alpha-Kdo-(2->6)-lipid IVA. 3-Deoxy-D-manno-octulosonyl-lipid IV(A) + ATP <=> 4-O-Phospho-alpha-Kdo-(2->6)-lipid IVA + ADP (R09767, EC 2.7.1.166). Catalysed by 3-deoxy-D-manno-octulosonic acid kinase: ACEE_02145.
* (9Z)-Hexadec-9-enoyl-KDO2-lipid IV(A) => Palmitoleoyl-myristoyl-KDO2-lipid A. Tetradecanoyl-[acp] + (9Z)-Hexadec-9-enoyl-KDO2-lipid IV(A) <=> Palmitoleoyl-myristoyl-KDO2-lipid A + Acyl-carrier protein (R12197, EC 2.3.1.243). Catalysed by lauroyl-Kdo2-lipid IVA myristoyltransferase: ACEE_06425.
* D-Arabinose 5-phosphate => 3-Deoxy-D-manno-octulosonate 8-phosphate. 3-Deoxy-D-manno-octulosonate 8-phosphate + Orthophosphate <=> Phosphoenolpyruvate + D-Arabinose 5-phosphate + H2O (R03254, EC 2.5.1.55). Catalysed by 2-dehydro-3-deoxyphosphooctonate aldolase (KDO 8-P synthase): ACEE_11500.
* 3-Deoxy-D-manno-octulosonate 8-phosphate => 3-Deoxy-D-manno-octulosonate. 3-Deoxy-D-manno-octulosonate 8-phosphate + H2O <=> 3-Deoxy-D-manno-octulosonate + Orthophosphate (R03350, EC 3.1.3.45). Catalysed by 3-deoxy-D-manno-octulosonate 8-phosphate phosphatase (KDO 8-P phosphatase): ACEE_07225.
* 3-Deoxy-D-manno-octulosonate => CMP-3-deoxy-D-manno-octulosonate. CTP + 3-Deoxy-D-manno-octulosonate <=> Diphosphate + CMP-3-deoxy-D-manno-octulosonate (R03351, EC 2.7.7.38). Catalysed by 3-deoxy-manno-octulosonate cytidylyltransferase (CMP-KDO synthetase): ACEE_07025.
* Sedoheptulose 7-phosphate <=> D-glycero-beta-D-manno-Heptose 7-phosphate (R05645, EC 5.3.1.28). Catalysed by D-sedoheptulose 7-phosphate isomerase: gmhA (ACEE_05010).
* D-glycero-beta-D-manno-Heptose 7-phosphate => D-glycero-beta-D-manno-Heptose 1,7-bisphosphate. ATP + D-glycero-beta-D-manno-Heptose 7-phosphate <=> ADP + D-glycero-beta-D-manno-Heptose 1,7-bisphosphate (R05646, EC 2.7.1.167). Catalysed by D-beta-D-heptose 7-phosphate kinase / D-beta-D-heptose 1-phosphate adenosyltransferase: ACEE_05450.
* D-glycero-beta-D-manno-Heptose 1,7-bisphosphate => D-glycero-beta-D-manno-Heptose 1-phosphate. D-glycero-beta-D-manno-Heptose 1,7-bisphosphate + H2O <=> D-glycero-beta-D-manno-Heptose 1-phosphate + Orthophosphate (R05647, EC 3.1.3.82). Catalysed by D-glycero-D-manno-heptose 1,7-bisphosphate phosphatase: ACEE_05175.
* D-glycero-beta-D-manno-Heptose 1-phosphate => ADP-D-glycero-beta-D-manno-heptose. ATP + D-glycero-beta-D-manno-Heptose 1-phosphate <=> Diphosphate + ADP-D-glycero-beta-D-manno-heptose (R05644, EC 2.7.7.70). Catalysed by D-beta-D-heptose 7-phosphate kinase / D-beta-D-heptose 1-phosphate adenosyltransferase: ACEE_05450.
* ADP-D-glycero-beta-D-manno-heptose <=> ADP-L-glycero-beta-D-manno-heptose (R05176, EC 5.1.3.20). Catalysed by ADP-L-glycero-D-manno-heptose 6-epimerase: rfaD (ACEE_09395).
* Sedoheptulose 7-phosphate <=> D-glycero-alpha-D-manno-Heptose 7-phosphate (R09769, EC 5.3.1.28). Catalysed by D-sedoheptulose 7-phosphate isomerase: gmhA.
* D-glycero-alpha-D-manno-Heptose 1,7-bisphosphate => D-glycero-alpha-D-manno-Heptose 1-phosphate. D-glycero-alpha-D-manno-Heptose 1,7-bisphosphate + H2O <=> D-glycero-alpha-D-manno-Heptose 1-phosphate + Orthophosphate (R09771, EC 3.1.3.83). Catalysed by D-glycero-D-manno-heptose 1,7-bisphosphate phosphatase: ACEE_05175.
* Octadecanoyl-[acyl-carrier protein] + H. pylori KDO2-lipid IVA <=> Stearoyl-KDO2-lipid IVA + Acyl-carrier protein (R12193, EC 2.3.1.-). Catalysed by Kdo2-lipid IVA lauroyltransferase/acyltransferase: ACEE_02165.
* D-Arabinose 5-phosphate <=> D-Ribulose 5-phosphate (R01530, EC 5.3.1.13). Catalysed by arabinose-5-phosphate isomerase: ACEE_05360.
* 3-Deoxy-D-manno-octulosonyl-lipid IV(A) + CMP-3-deoxy-D-manno-octulosonate <=> Di[3-deoxy-D-manno-octulosonyl]-lipid IV(A) + CMP (R06285, EC 2.4.99.13). Catalysed by 3-deoxy-D-manno-octulosonic-acid transferase: ACEE_06190.

## Other genes on the map
* ACEE_10630: ADP-heptose--LPS heptosyltransferase [K02841; EC 2.4.99.23]
* ACEE_10625: ADP-heptose--LPS heptosyltransferase [K02843; EC 2.4.99.24]
* ACEE_06185: RfaL protein [K02847; EC 2.4.99.26]

## Modules complete in this genome
* KDO2-lipid A biosynthesis, Raetz pathway, LpxL-LpxM type (M00060)
